AGORA2 Anaerobaculum hydrogeniformans OS1 ATCC BAA 1850: Unassigned
Organism: Anaerobaculum hydrogeniformans OS1 ATCC BAA 1850
4 reactions and 4 genes.

1. Oxaloacetate Decarboxylase (OAADC), EC 1.1.1.38, 1.1.1.40, 4.1.1.-, 4.1.1.3
   H+ + Oxaloacetate => CO2 + Pyruvate  (cytosol)
   Genes: 592015.5.peg.1982 and 592015.5.peg.1983

2. ATP:(R)-Glycerate 3-Phosphotransferase Ec:2.7.1.31 (r0339)
   ATP + D-glycerate => 3-Phospho-D-glycerate + ADP + H+  (cytosol)
   Genes: 592015.5.peg.1823

3. Isocitrate:NADP+ Oxidoreductase (Decarboxylating) Ec:1.1.1.42 (r0422)
   Isocitrate + NADP+ <=> oxalatosuccinate(3-) + H+ + NADPH  (cytosol)
   Genes: 592015.5.peg.1386

4. Oxalosuccinate:NADP+ Oxidoreductase (Decarboxylating) Ec:1.1.1.42 (r0082)
   oxalatosuccinate(3-) + H+ => 2-Oxoglutarate + CO2  (cytosol)
   Genes: 592015.5.peg.1386